hypusine biosynthesis

Organism: Oryza sativa japonica
Source: OryzaCyc PMN 17 (computationally predicted pathway/genome database)

Identifier: PWY-5905
Pathway class: Modification of Amino Acid Within Proteins
References: PMID 11278418, 10542236, 15951486, 17476569

Summary:
Supporting evidence for this pathway in Oryza sativa Japonica Group: This pathway is on the list of Common Viridiplantae Pathways (CVP) generated for the COMET project, which includes pathways that are thought to be present in all or most Viridiplantae species including algae. All UPP pathways are automatically imported into databases regardless of Pathologic predictions. Summary from MetaCyc: The eukaryotic translation initiation factor 5A (eIF-5A), which is present in all eukaryotic cells, must be activated by post translational modification before it can participate in the initiation of protein synthesis. The modification involves the addition of a n-butylamine residue (derived from spermidine) to a highly conserved lysine in the eIF-5A protein [PMID 11278418]. This results in the formation of an unusual amino acid called hypusine. The biosynthesis of hypusine occurs exclusively within the eIF-5A precursor, and is catalyzed by two enzymatic steps, deoxyhypusine synthase (DHS) and deoxyhypusine hydroxylase (DOHH) [PMID 10542236]. The biosynthesis of hypusine is found in all eukaryotes and the DHS and DOHH enzymes are highly conserved, indicating that the fundamental cellular function of elF5A is maintained from plants to mammals. DHS enzymes have been isolated and characterized from several animals and plants. The second enzyme (DOHH) has been charaterized from mammals, and homologs were identified in the Arabidopsis and Oryza genomes. In tomato there is an increase in the abundance of DHS mRNA as well as elf5A mRNA in senescing flowers and fruits and in environmentally stressed leaves, suggesting that this enzyme plays a role in programmed cell death [PMID 11278418]. The antisense suppression of deoxyhypusine synthase in tomato dealys fruit softening and alters growth and development [PMID 15951486]. The strict substrate specificity for hypusine modification provides possible drug targeting of these enzymes, particularly in aberrant cell proliferation [PMID 17476569].

Reactions in order:
1. spermidine + NAD+ => (E)-(4-aminobutylidene)(3-aminopropyl)amine + NADH + H+ (RXN-13414)
   no enzyme is linked to this step in the database
2. (E)-(4-aminobutylidene)(3-aminopropyl)amine + a [deoxyhypusine synthase]-L-lysine => a [deoxyhypusine synthase]-N-(4-aminobutylidene)-lysine + propane-1,3-diamine (RXN-13415)
   no enzyme is linked to this step in the database
3. a [deoxyhypusine synthase]-N-(4-aminobutylidene)-lysine + an [eIF5A-precursor]-lysine => an [eIF5A-precursor]-N-(4-aminobutylidene)-lysine + a [deoxyhypusine synthase]-L-lysine + H+ (RXN-13416)
   no enzyme is linked to this step in the database
4. an [eIF5A-precursor]-N-(4-aminobutylidene)-lysine + NADH + H+ => an [eIF5A-precursor]-deoxyhypusine + NAD+ (RXN-13417)
   no enzyme is linked to this step in the database
5. an [eIF5A-precursor]-deoxyhypusine + dioxygen + Donor-H2 => an [eIF5A]-hypusine + H2O + Acceptor (EC 1.14.99.29; DEOXYHYPUSINE-MONOOXYGENASE-RXN)
   enzyme: deoxyhypusine monooxygenase, encoded by Os12g0163300, Os12g0626100

Genes (2): Os12g0163300, Os12g0626100
